Phosphatidylinositol signaling pathway in Eulacestoma nigropectus

Class: Signal transduction. Proteins placed by automatic annotation (unreviewed entries).

Member. Genes: Inpp4b_0 (EULNIG_R07681, A0A7K8D5K9)
  1D-myo-inositol 3,4-bisphosphate + H2O = 1D-myo-inositol 3-phosphate + phosphate [RHEA:43388]
Member. Genes: Inpp4a (EULNIG_R05834, A0A7K8DI06)
  1D-myo-inositol 3,4-bisphosphate + H2O = 1D-myo-inositol 3-phosphate + phosphate [RHEA:43388]
  1D-myo-inositol 1,3,4-trisphosphate + H2O = 1D-myo-inositol 1,3-bisphosphate + phosphate [RHEA:43392]
